Organism: Mus musculus (translated from human by orthology)

Regulation collected from pathway and interaction resources:
1. Pim1 (Serine/threonine-protein kinase pim-1) acts on [this gene product] [PhosphoSite, REACH, RLIMS-P, Sparser, iPTMnet; PMID 25096571, 26441996, 26934497, 29093649, 31855573, 33912156]
2. Lck (Proto-oncogene tyrosine-protein kinase LCK) inhibits [this gene product] [PhosphoSite, REACH, RLIMS-P, SIGNOR, Sparser, iPTMnet; PMID 24155921, 30011797, 34768829, 26441996, 28757603]
3. Smad3 (SMAD family member 3) activates [this gene product] [SIGNOR; PMID 15367216, 19701891]
4. Gsk3b (Glycogen synthase kinase-3 beta) inhibits [this gene product] [PhosphoSite, SIGNOR; PMID 27432879]
5. Kat5 (Histone acetyltransferase KAT5) activates [this gene product] [BioGRID, Wang; PMID 17360565]
6. Stat5a (Signal transducer and activator of transcription 5A) activates [this gene product] [SIGNOR, Wang; PMID 18270368]
7. Signalling regulators without a cited paper, each activates [this gene product]: Cd70, Hdac1, Il2, Il27, Lrrc32, Stat5b, Tgfb1 [Wang]
8. Signalling regulators without a cited paper, each inhibits [this gene product]: Il4 [Wang]
9. Smad3 (SMAD family member 3) induces transcription of [this gene product] [ExTRI, GOA, IntAct, KEGG, NTNU.Curated, TRRUST, DoRothEA confidence A; PMID 18157133, 19701891, 20937549, 22908322, 23243069, 25065622, 26365427]
10. Rela (Transcription factor p65) induces transcription of [this gene product] [ExTRI, IntAct, NTNU.Curated, TRRUST, DoRothEA confidence D; PMID 20064450, 20462637, 21268019, 21508258, 23178569]
11. Dnmt1 (DNA (cytosine-5)-methyltransferase 1) represses transcription of [this gene product] [ExTRI, GEREDB, IntAct, NTNU.Curated, SIGNOR; PMID 19109157, 19454658, 23687305, 32905139]
12. Gata3 (Trans-acting T-cell-specific transcription factor GATA-3) induces transcription of [this gene product] [ExTRI, IntAct; PMID 18162042, 21131965, 21965331]
13. Klf10 (Krueppel-like factor 10) induces transcription of [this gene product] [ExTRI, GEREDB, IntAct, NTNU.Curated, DoRothEA confidence D; PMID 19198068, 19602726, 22896699]
14. Nfatc2 (Nuclear factor of activated T-cells, cytoplasmic 2) induces transcription of [this gene product] [ExTRI, HOCOMOCO, IntAct, NTNU.Curated, TRRUST, DoRothEA confidence A; PMID 16517728, 17463169, 25126782]
15. Rel induces transcription of [this gene product] [ExTRI, GEREDB, HOCOMOCO, IntAct, NTNU.Curated, DoRothEA confidence C; PMID 20064450, 20162555, 21371435]
16. Creb1 (Cyclic AMP-responsive element-binding protein 1) induces transcription of [this gene product] [ExTRI, GEREDB, IntAct, NTNU.Curated; PMID 17591856, 24298014]
17. Foxo3 (Forkhead box protein O3) induces transcription of [this gene product] [ExTRI, IntAct, NTNU.Curated; PMID 20439537, 20467422]
18. Irf1 (Interferon regulatory factor 1) represses transcription of [this gene product] [ExTRI, IntAct, NTNU.Curated, TRRUST, DoRothEA confidence A; PMID 18641303, 21219575]
19. Nfatc1 induces transcription of [this gene product] [IntAct, NTNU.Curated; PMID 18157133, 25126782]
20. Nfkb1 (Nuclear factor NF-kappa-B p105 subunit) induces transcription of [this gene product] [IntAct, TRRUST, DoRothEA confidence D; PMID 20462637, 26365427]
21. Rbpj (Recombining binding protein suppressor of hairless) induces transcription of [this gene product] [ExTRI, NTNU.Curated; PMID 18777163, 24478388]
22. Stat5a (Signal transducer and activator of transcription 5A) induces transcription of [this gene product] [ExTRI, KEGG, NTNU.Curated; PMID 17182565, 24298014]
23. Bcl11b (B-cell lymphoma/leukemia 11B) induces transcription of [this gene product] [ExTRI, IntAct, NTNU.Curated; PMID 21875956]
24. Dnmt3a (DNA (cytosine-5)-methyltransferase 3A) induces transcription of [this gene product] [IntAct; PMID 19109157]
25. Dnmt3b (DNA (cytosine-5)-methyltransferase 3B) induces transcription of [this gene product] [IntAct; PMID 19109157]
26. Egr1 (Early growth response protein 1) induces transcription of [this gene product] [IntAct; PMID 19109157]
27. Ets1 (Protein C-ets-1) induces transcription of [this gene product] [ExTRI, NTNU.Curated; PMID 20427269]
28. Ets2 (Protein C-ets-2) induces transcription of [this gene product] [ExTRI, NTNU.Curated; PMID 20427269]
29. Ezh2 (Histone-lysine N-methyltransferase EZH2) represses transcription of [this gene product] [ExTRI, IntAct, NTNU.Curated; PMID 22896699]
30. Foxo1 (Forkhead box protein O1) induces transcription of [this gene product] [IntAct; PMID 20467422]
31. [this gene product] ([this gene product]) regulates transcription of [this gene product] [HTRIdb; PMID 20554955]
32. Hes1 (Transcription factor HES-1) induces transcription of [this gene product] [ExTRI, NTNU.Curated; PMID 18777163]
33. Id3 (DNA-binding protein inhibitor ID-3) induces transcription of [this gene product] [ExTRI, NTNU.Curated; PMID 21131965]
34. Ikzf2 (Zinc finger protein Helios) induces transcription of [this gene product] [ExTRI, IntAct, NTNU.Curated; PMID 20226531]
35. Irf7 (Interferon regulatory factor 7) induces transcription of [this gene product] [ExTRI, NTNU.Curated; PMID 23490285]
36. Jun (Transcription factor Jun) induces transcription of [this gene product] [NTNU.Curated; PMID 24298014]
37. Junb (Transcription factor JunB) induces transcription of [this gene product] [ExTRI, NTNU.Curated; PMID 21371435]
38. Kat2b (Histone acetyltransferase KAT2B) induces transcription of [this gene product] [IntAct; PMID 24944246]
39. Klf14 (Krueppel-like factor 14) induces transcription of [this gene product] [IntAct; PMID 25750932]
40. Klf2 (Krueppel-like factor 2) induces transcription of [this gene product] [IntAct; PMID 24979767]
41. Mbd2 (Methyl-CpG-binding domain protein 2) induces transcription of [this gene product] [IntAct; PMID 23979593]
42. Mecp2 (Methyl-CpG-binding protein 2) represses transcription of [this gene product] [IntAct; PMID 19109157]
43. Med12 (Mediator of RNA polymerase II transcription subunit 12) induces transcription of [this gene product] [IntAct; PMID 25126782]
44. Msc (Musculin) induces transcription of [this gene product] [TRRUST, DoRothEA confidence D; PMID 19561533]
45. Nr4a2 (Nuclear receptor subfamily 4 group A member 2) induces transcription of [this gene product] [ExTRI, NTNU.Curated; PMID 21468021]
46. Pgr (Progesterone receptor) represses transcription of [this gene product] [TRRUST, DoRothEA confidence D; PMID 18685848]
47. Rorc represses transcription of [this gene product] [ExTRI, GOA, NTNU.Curated; PMID 20427770]
48. Runx1 induces transcription of [this gene product] [ExTRI, NTNU.Curated; PMID 19917773]
49. Runx3 induces transcription of [this gene product] [ExTRI, NTNU.Curated; PMID 19917773]
50. Sin3a (Paired amphipathic helix protein Sin3a) represses transcription of [this gene product] [IntAct; PMID 24944246]
51. Sirt1 (NAD-dependent protein deacetylase sirtuin-1) induces transcription of [this gene product] [TRRUST; PMID 21533107]
52. Smad2 (SMAD family member 2) induces transcription of [this gene product] [GEREDB, KEGG; PMID 20667820]
53. Sp1 induces transcription of [this gene product] [IntAct; PMID 19109157]
54. Sp3 (Transcription factor Sp3) represses transcription of [this gene product] [ExTRI, GEREDB, NTNU.Curated, TRRUST, DoRothEA confidence D; PMID 20462637]
55. Stat1 induces transcription of [this gene product] [ExTRI, GEREDB, IntAct, NTNU.Curated, TRRUST, DoRothEA confidence A; PMID 19124747]
56. Tbp (TATA-box-binding protein) induces transcription of [this gene product] [IntAct; PMID 21131965]
57. Tcf3 induces transcription of [this gene product] [ExTRI, IntAct, NTNU.Curated; PMID 21131965]
58. Tet1 (Methylcytosine dioxygenase TET1) induces transcription of [this gene product] [IntAct; PMID 23979593]
59. Tet2 induces transcription of [this gene product] [IntAct; PMID 23979593]
60. Vdr (Vitamin D3 receptor) induces transcription of [this gene product] [TRRUST, DoRothEA confidence D; PMID 22529297]
61. Transcription factors without a cited paper, each regulates transcription of [this gene product]: Smad4 [JASPAR, KEGG, DoRothEA confidence C]
62. Phosphorylation at Ser19 by Cdk2 [PhosphoSite, REACH, Sparser; PMID 26441996, 31681337]
63. Phosphorylation at Ser33 by Pim2 [PhosphoSite]
64. Phosphorylation at Ser41 by Pim2 [PhosphoSite]
65. Phosphorylation at Thr175 by Cdk2 [PhosphoSite]
66. Phosphorylation at Ser270 by Gsk3b [PhosphoSite, SIGNOR; PMID 27432879]
67. Phosphorylation at Tyr342 by Lck [PhosphoSite, REACH, RLIMS-P, SIGNOR, Sparser; PMID 24155921, 26441996, 28757603, 30011797]
68. Binding partners, no direction known: Kitlg [KEGG]; Nfatc2 [HINT, HPRD, Wang; PMID 21458306, 15790681]; Rbpms [HINT, IntAct; PMID 25910212, 25416956, 29892012, 31515488]; Rora [InnateDB, Lit-BM-17; PMID 18354202]; Runx1 [HPRD, KEGG; PMID 17377532]; Siva1 [BioGRID, Lit-BM-17; PMID 21955384]; Stub1 [BioGRID, IntAct; PMID 33209884, 23973223]

Target: Foxp3
Identifier: Q99JB6
Protein name: Forkhead box protein P3